Organism: Thalassospiraceae bacterium LMO-JJ14, genome GCA_021555105.2 (Alphaproteobacteria); 6 of 11 orthologous groups of one pathway present.

- ThiC, 4-amino-2-methyl-5-hydroxymethylpyrimidine (HMP) synthase ThiC (COG0422; EC 4.1.99.17): L2D14_07625 (WNK01288.1, 618 aa)
  5-amino-1-(5-phospho-beta-D-ribosyl)imidazole + S-adenosyl-L-methionine = 4-amino-2-methyl-5-(phosphooxymethyl)pyrimidine + CO + 5'-deoxyadenosine + formate + L-methionine + 3 H(+)
- ThiD, Hydroxymethylpyrimidine/phosphomethylpyrimidine kinase (COG0351; EC 2.7.1.49;EC 2.7.4.7): L2D14_14010 (WNK01686.1, 268 aa)
  4-amino-5-hydroxymethyl-2-methylpyrimidine + ATP = 4-amino-2-methyl-5-(phosphooxymethyl)pyrimidine + ADP + H(+); 4-amino-2-methyl-5-(phosphooxymethyl)pyrimidine + ATP = 4-amino-2-methyl-5-(diphosphooxymethyl)pyrimidine + ADP
- ThiS, Sulfur carrier protein ThiS (COG2104): L2D14_06565 (WNK01082.1, 84 aa), L2D14_10695 (WNJ98341.1, 330 aa)
- ThiE, Thiamine monophosphate synthase (COG0352; EC 2.5.1.3): L2D14_02180 (WNK00242.1, 180 aa), L2D14_14125 (WNJ98998.1, 216 aa)
  (1) 2-[(2R,5Z)-2-carboxy-4-methylthiazol-5(2H)-ylidene]ethyl phosphate + 4-amino-2-methyl-5-(diphosphooxymethyl)pyrimidine + 2 H(+) = thiamine phosphate + CO2 + diphosphate. (2) 2-(2-carboxy-4-methylthiazol-5-yl)ethyl phosphate + 4-amino-2-methyl-5-(diphosphooxymethyl)pyrimidine + 2 H(+) = thiamine phosphate + CO2 + diphosphate. (3) 4-methyl-5-(2-phosphooxyethyl)-thiazole + 4-amino-2-methyl-5-(diphosphooxymethyl)pyrimidine + H(+) = thiamine phosphate + diphosphate
- ThiG, Thiazole synthase ThiGH, ThiG subunit (COG2022; EC 2.8.1.10): L2D14_10695 (WNJ98341.1, 330 aa)
  [ThiS sulfur-carrier protein]-C-terminal-Gly-aminoethanethioate + 2-iminoacetate + 1-deoxy-D-xylulose 5-phosphate = [ThiS sulfur-carrier protein]-C-terminal Gly-Gly + 2-[(2R,5Z)-2-carboxy-4-methylthiazol-5(2H)-ylidene]ethyl phosphate + 2 H2O + H(+)
- ThiL, Thiamine monophosphate kinase (COG0611; EC 2.7.4.16): L2D14_11910 (WNJ98573.1, 324 aa)
  thiamine phosphate + ATP = thiamine diphosphate + ADP
Not found in this genome: ThiI (COG0301), ThiH (COG1060), ThiM (COG2145), ThiN (COG1564), ThiR (COG1992)

Pathway or system: Thiamine biosynthesis.
